# beta-Alanine metabolism - Xanthomonas sontii
KEGG pathway xso00410
Organism: Xanthomonas sontii (Prokaryotes > Bacteria > other Gammaproteobacteria > Xanthomonas)
The steps and any description are KEGG's general ones. This genome's genes are matched to them by orthology.
Only part of this genome's gene assignments is listed here.
Class: Metabolism > Metabolism of other amino acids

Reactions:
* Propenoyl-CoA <=> 3-Hydroxypropionyl-CoA. 3-Hydroxypropionyl-CoA <=> Propenoyl-CoA + H2O (R03045, EC 4.2.1.17). Catalysed by 3-hydroxyacyl-CoA dehydrogenase / enoyl-CoA hydratase / 3-hydroxybutyryl-CoA epimerase: RAB70_18450.
* 3-Oxopropanoate <=> beta-Alanine. L-Alanine + 3-Oxopropanoate <=> Pyruvate + beta-Alanine (R00907, EC 2.6.1.18). Catalysed by beta-alanine--pyruvate transaminase: RAB70_11105.
* beta-Alanine => Pantothenate. ATP + (R)-Pantoate + beta-Alanine <=> AMP + Diphosphate + Pantothenate (R02473, EC 6.3.2.1). Catalysed by pantoate--beta-alanine ligase: panC (RAB70_14830).
